MapMan bin: Chromatin organisation > post-translational histone modification > histone acetylation > NuA4 histone acetyltransferase complex > helicase component RVB
Species: Physcomitrium patens
Database: MapMan bin assignment (MapMan store resource 542)
Identifier: 12.3.2.1.4
Parent bin: Chromatin organisation > post-translational histone modification > histone acetylation > NuA4 histone acetyltransferase complex

Genes assigned to this bin (3):
- pp3c14_1470v3.1
- pp3c16_21430v3.1
- pp3c16_8750v3.1
